Organism: Pogonomyrmex barbatus. Proteins placed by automatic annotation (unreviewed entries).

Sub-pathway: glutathione from L-cysteine and L-glutamate
Step 1 of 2: glutamate--cysteine ligase (EC 6.3.2.2). Genes: LOC105422207 (A0A6I9VT52)
  L-cysteine + L-glutamate + ATP = gamma-L-glutamyl-L-cysteine + ADP + phosphate + H(+) [RHEA:13285]
Step 2 of 2: glutathione synthase (EC 6.3.2.3). Genes: LOC105434063 (A0A8N1SCB1)
  gamma-L-glutamyl-L-cysteine + glycine + ATP = glutathione + ADP + phosphate + H(+) [RHEA:13557]
Step 2 of 2: glutathione synthase (EC 6.3.2.3). Genes: LOC105432566 (A0A6I9WZV5)
  gamma-L-glutamyl-L-cysteine + glycine + ATP = glutathione + ADP + phosphate + H(+) [RHEA:13557]
  gamma-L-glutamyl-(2S)-2-aminobutanoate + glycine + ATP = ophthalmate + ADP + phosphate + H(+) [RHEA:72075]

Not placed at a step:
Other members. Genes: LOC105433475 (A0A6I9WWQ3)

Pathway: glutathione biosynthesis (sulfur metabolism) in Pogonomyrmex barbatus.
